# Fructose and mannose metabolism - Rathayibacter festucae
KEGG pathway rfs00051
Organism: Rathayibacter festucae (Prokaryotes > Bacteria > Actinomycetota > Rathayibacter)
Projected from a reference pathway through KEGG orthologs, so not all of it need apply to this organism.
Class: Metabolism > Carbohydrate metabolism

GDP-Man biosynthesis, Fru-6P => GDP-Man (module M01000, complete in this genome)
(1) D-Fructose 6-phosphate <=> D-Mannose 6-phosphate. D-Mannose 6-phosphate <=> D-Fructose 6-phosphate (R00772, EC 5.3.1.8). Catalysed by mannose-6-phosphate isomerase: manA (C1I64_02465).
(2) D-Mannose 6-phosphate <=> D-Mannose 1-phosphate (R01818, EC 5.4.2.8). Catalysed by phosphomannomutase: C1I64_02250.
(3) D-Mannose 1-phosphate => GDP-mannose. GTP + D-Mannose 1-phosphate <=> Diphosphate + GDP-mannose (R00885, EC 2.7.7.13). Catalysed by mannose-1-phosphate guanylyltransferase: C1I64_02175.

Further reactions
  GDP-mannose => GDP-4-dehydro-6-deoxy-D-mannose. GDP-mannose <=> GDP-4-dehydro-6-deoxy-D-mannose + H2O (R00888, EC 4.2.1.47). Catalysed by GDPmannose 4,6-dehydratase: C1I64_02435, C1I64_02440.
  D-Fructose => D-Fructose 6-phosphate. ATP + D-Fructose <=> ADP + D-Fructose 6-phosphate (R00760, EC 2.7.1.4). Catalysed by fructokinase: C1I64_01815, C1I64_14120, C1I64_14695.
  D-Fructose 6-phosphate => D-Fructose 1,6-bisphosphate. ATP + D-Fructose 6-phosphate <=> ADP + D-Fructose 1,6-bisphosphate (R00756, EC 2.7.1.11). Catalysed by ATP-dependent phosphofructokinase / diphosphate-dependent phosphofructokinase: C1I64_19780.
  D-Fructose 1,6-bisphosphate => D-Fructose 6-phosphate. D-Fructose 1,6-bisphosphate + H2O <=> D-Fructose 6-phosphate + Orthophosphate (R00762, EC 3.1.3.11). Catalysed by fructose-1,6-bisphosphatase II: glpX (C1I64_12255), glpX (C1I64_02905).
  D-Fructose 6-phosphate <=> D-Fructose 1,6-bisphosphate. Diphosphate + D-Fructose 6-phosphate <=> Orthophosphate + D-Fructose 1,6-bisphosphate (R00764, EC 2.7.1.90). Catalysed by ATP-dependent phosphofructokinase / diphosphate-dependent phosphofructokinase: C1I64_19780.
  D-Fructose 1,6-bisphosphate <=> D-Glyceraldehyde 3-phosphate. D-Fructose 1,6-bisphosphate <=> Glycerone phosphate + D-Glyceraldehyde 3-phosphate (R01068, EC 4.1.2.13). Catalysed by fructose-bisphosphate aldolase, class II: C1I64_02900, C1I64_02575.
  D-Glyceraldehyde 3-phosphate <=> Glycerone phosphate (R01015, EC 5.3.1.1). Catalysed by triosephosphate isomerase (TIM): C1I64_09315, C1I64_08105.
  D-Fructose 1-phosphate <=> Glycerone phosphate + D-Glyceraldehyde (R02568, EC 4.1.2.13). Catalysed by fructose-bisphosphate aldolase, class II: C1I64_02900, C1I64_02575.
  D-Fructose 1-phosphate => D-Fructose 1,6-bisphosphate. ATP + D-Fructose 1-phosphate <=> ADP + D-Fructose 1,6-bisphosphate (R13203, EC 2.7.1.56). Catalysed by 1-phosphofructokinase: C1I64_02130.
  D-Fructose => D-Fructose 1-phosphate. Protein N(pi)-phospho-L-histidine + D-Fructose <=> Protein histidine + D-Fructose 1-phosphate (R03232, EC 2.7.1.202). Catalysed by fructose PTS system EIIA component: C1I64_02125; fructose PTS system EIIBC or EIIC component: C1I64_02115.
  1,4-beta-D-Mannan => D-Mannose. 1,4-beta-D-Mannan + (n-1) H2O <=> n D-Mannose (R01332, EC 3.2.1.78). Catalysed by mannan endo-1,4-beta-mannosidase: C1I64_16625; mannan endo-1,4-beta-mannosidase: C1I64_16585.
  Fructan => D-Fructose. Fructan(n+1) + H2O <=> D-Fructose + Fructan(n) (R00879, EC 3.2.1.80). Catalysed by fructan beta-fructosidase: C1I64_14115, C1I64_06645.
  L-Rhamnose <=> L-Rhamnulose (R02437, EC 5.3.1.14). Catalysed by L-rhamnose isomerase / sugar isomerase: rhaI (C1I64_13925).
  L-Rhamnulose => L-Rhamnulose 1-phosphate. ATP + L-Rhamnulose <=> ADP + L-Rhamnulose 1-phosphate (R03014, EC 2.7.1.5). Catalysed by rhamnulokinase: C1I64_14235.
  alpha-D-Glucose <=> D-Fructose (R00878, EC 5.3.1.5). Catalysed by xylose isomerase: C1I64_11705.
  D-Sorbitol => alpha-D-Glucose. D-Sorbitol + Oxygen <=> alpha-D-Glucose + Hydrogen peroxide (R11620, EC 1.1.3.41). Catalysed by alditol oxidase: C1I64_14595.
  D-Allose 6-phosphate <=> D-Allulose 6-phosphate (R09030, EC 5.3.1.6). Catalysed by ribose 5-phosphate isomerase B: C1I64_05315, C1I64_14755, C1I64_09320, C1I64_17120.
  L-Fucose => L-Fucono-1,5-lactone. L-Fucose + NAD+ <=> L-Fucono-1,5-lactone + NADH + H+ (R08926, EC 1.1.1.122). Catalysed by D-threo-aldose 1-dehydrogenase: C1I64_12950.
  D-Mannitol 1-phosphate <=> D-Fructose 6-phosphate. D-Mannitol 1-phosphate + NAD+ <=> D-Fructose 6-phosphate + NADH + H+ (R00758, EC 1.1.1.17). Catalysed by mannitol-1-phosphate 5-dehydrogenase: C1I64_00920.
  D-Mannitol 1-phosphate <=> Mannitol. D-Mannitol 1-phosphate + H2O <=> Mannitol + Orthophosphate (R02167, EC 3.1.3.22). Catalysed by mannitol-1-/sugar-/sorbitol-6-phosphatase: C1I64_19835.
  Mannitol => D-Mannitol 1-phosphate. Protein N(pi)-phospho-L-histidine + Mannitol <=> Protein histidine + D-Mannitol 1-phosphate (R02704, EC 2.7.1.197). Catalysed by mannitol PTS system EIIA component: C1I64_00915; mannitol PTS system EIICBA or EIICB component: C1I64_00910.

Modules complete in this genome
  GDP-Man biosynthesis, Fru-6P => GDP-Man (M01000)
